A KEGG organism pathway
Organism: Thermoanaerobacter sp. X514 (Prokaryotes > Bacteria > Clostridia > Thermoanaerobacter)
The steps and any description are KEGG's general ones. This genome's genes are matched to them by orthology.

## Reaction sequence 1
(1) alpha-D-Galactose => alpha-D-Galactose 1-phosphate. ATP + alpha-D-Galactose <=> ADP + alpha-D-Galactose 1-phosphate (R01092, EC 2.7.1.6). Catalysed by galactokinase: Teth514_1087.
(2) alpha-D-Galactose 1-phosphate <=> UDP-alpha-D-galactose. UDP-glucose + alpha-D-Galactose 1-phosphate <=> D-Glucose 1-phosphate + UDP-alpha-D-galactose (R00955, EC 2.7.7.12). Catalysed by UDPglucose--hexose-1-phosphate uridylyltransferase: Teth514_0210, Teth514_1086.

## Further reactions
UDP-alpha-D-galactose <=> UDP-glucose. UDP-glucose <=> UDP-alpha-D-galactose (R00291, EC 5.1.3.2). Catalysed by UDP-glucose 4-epimerase: Teth514_1088.
D-Galactonate => 2-Dehydro-3-deoxy-D-galactonate. D-Galactonate <=> 2-Dehydro-3-deoxy-D-galactonate + H2O (R03033, EC 4.2.1.6). Catalysed by galactonate dehydratase: Teth514_0127.
D-Tagatose 6-phosphate <=> D-Tagatose 1,6-bisphosphate. D-Tagatose 6-phosphate + ATP <=> D-Tagatose 1,6-bisphosphate + ADP (R03236, EC 2.7.1.11). Catalysed by 6-phosphofructokinase 1: Teth514_1194; ATP-dependent phosphofructokinase / diphosphate-dependent phosphofructokinase: Teth514_0971.
D-Tagatose 6-phosphate <=> D-Tagatose 1,6-bisphosphate. CTP + D-Tagatose 6-phosphate <=> CDP + D-Tagatose 1,6-bisphosphate (R03237, EC 2.7.1.11). Catalysed by 6-phosphofructokinase 1: Teth514_1194.
D-Tagatose 6-phosphate <=> D-Tagatose 1,6-bisphosphate. UTP + D-Tagatose 6-phosphate <=> UDP + D-Tagatose 1,6-bisphosphate (R03238, EC 2.7.1.11). Catalysed by 6-phosphofructokinase 1: Teth514_1194.
D-Tagatose 6-phosphate <=> D-Tagatose 1,6-bisphosphate. ITP + D-Tagatose 6-phosphate <=> IDP + D-Tagatose 1,6-bisphosphate (R03239, EC 2.7.1.11). Catalysed by 6-phosphofructokinase 1: Teth514_1194.
Galactitol => Galactitol 1-phosphate. Galactitol + Protein N(pi)-phospho-L-histidine <=> Galactitol 1-phosphate + Protein histidine (R05570, EC 2.7.1.200). Catalysed by galactitol PTS system EIIA component: Teth514_0121; galactitol PTS system EIIB component: Teth514_0122; galactitol PTS system EIIC component: Teth514_0123.
Lactose => alpha-D-Glucose + D-Galactose. Lactose + H2O <=> alpha-D-Glucose + D-Galactose (R01678, EC 3.2.1.23). Catalysed by beta-galactosidase: Teth514_1095, Teth514_1790.
alpha-D-Glucose <=> alpha-D-Glucose 6-phosphate. ATP + alpha-D-Glucose <=> ADP + alpha-D-Glucose 6-phosphate (R01786, EC 2.7.1.2). Catalysed by glucokinase: Teth514_0992, Teth514_1061, Teth514_0049.
Galactan => D-Galactose. Galactan + H2O <=> D-Galactose + Galactan (R01105, EC 3.2.1.23). Catalysed by beta-galactosidase: Teth514_1095, Teth514_1790.
alpha-D-Galactosyl-(1->3)-1D-myo-inositol <=> D-Galactose + myo-Inositol. alpha-D-Galactosyl-(1->3)-1D-myo-inositol + H2O <=> myo-Inositol + D-Galactose (R01194, EC 3.2.1.22). Catalysed by alpha-galactosidase: Teth514_1094.
Raffinose => Sucrose. Raffinose + H2O <=> D-Galactose + Sucrose (R01103, EC 3.2.1.22). Catalysed by alpha-galactosidase: Teth514_1094.
Sucrose => D-Glucose + D-Fructose. Sucrose + H2O <=> D-Fructose + D-Glucose (R00801, EC 3.2.1.20, 3.2.1.26). Catalysed by alpha-glucosidase: Teth514_0006; beta-fructofuranosidase: Teth514_1118.
Raffinose => Melibiose. Raffinose + H2O <=> Melibiose + D-Fructose (R02410, EC 3.2.1.26). Catalysed by beta-fructofuranosidase: Teth514_1118.
Melibiose => D-Galactose + D-Glucose. Melibiose + H2O <=> D-Galactose + D-Glucose (R01101, EC 3.2.1.22). Catalysed by alpha-galactosidase: Teth514_1094.
Stachyose => D-Galactose + Raffinose. Stachyose + H2O <=> Raffinose + D-Galactose (R03634, EC 3.2.1.22). Catalysed by alpha-galactosidase: Teth514_1094.
Stachyose => D-Gal alpha 1->6D-Gal alpha 1->6D-Glucose. Stachyose + H2O <=> D-Gal alpha 1->6D-Gal alpha 1->6D-Glucose + D-Fructose (R03635, EC 3.2.1.26). Catalysed by beta-fructofuranosidase: Teth514_1118.
D-Gal alpha 1->6D-Gal alpha 1->6D-Glucose => Melibiose + D-Galactose. D-Gal alpha 1->6D-Gal alpha 1->6D-Glucose + H2O <=> D-Galactose + Melibiose (R05549, EC 3.2.1.22). Catalysed by alpha-galactosidase: Teth514_1094.
D-Glucose 1-phosphate <=> UDP-glucose. UTP + D-Glucose 1-phosphate <=> Diphosphate + UDP-glucose (R00289, EC 2.7.7.9). Catalysed by UTP--glucose-1-phosphate uridylyltransferase: Teth514_2237.
D-Glucose 1-phosphate <=> alpha-D-Glucose 6-phosphate (R00959, EC 5.4.2.2). Catalysed by phosphomannomutase / phosphoglucomutase: Teth514_2238.
3-beta-D-Galactosyl-sn-glycerol <=> Glycerol + D-Galactose. 3-beta-D-Galactosyl-sn-glycerol + H2O <=> D-Galactose + Glycerol (R01104, EC 3.2.1.22). Catalysed by alpha-galactosidase: Teth514_1094.
Epimelibiose <=> D-Mannose + D-Galactose. Epimelibiose + H2O <=> D-Mannose + D-Galactose (R01329, EC 3.2.1.22). Catalysed by alpha-galactosidase: Teth514_1094.
Melibiitol <=> D-Sorbitol + D-Galactose. Melibiitol + H2O <=> D-Sorbitol + D-Galactose (R02926, EC 3.2.1.22). Catalysed by alpha-galactosidase: Teth514_1094.

This pathway is Galactose metabolism - Thermoanaerobacter sp. X514.
KEGG pathway tex00052
Class: Metabolism > Carbohydrate metabolism

## Modules complete in this genome
UDP-Gal biosynthesis, Gal => UDP-Gal (M00554)
